Organism: Amphibalanus amphitrite. Proteins placed by automatic annotation (unreviewed entries).

Sub-pathway: S-adenosylmethioninamine from S-adenosyl-L-methionine
Step 1 of 1: adenosylmethionine decarboxylase (EC 4.1.1.50). Genes: SamDC (FJT64_002608, A0A6A4WI58)
  S-adenosyl-L-methionine + H(+) = S-adenosyl 3-(methylsulfanyl)propylamine + CO2 [RHEA:15981]

Pathway: S-adenosylmethioninamine biosynthesis (amine and polyamine biosynthesis) in Amphibalanus amphitrite.
